Protoporphyrin-IX biosynthesis in Larus smithsonianus

Class: Porphyrin-containing compound metabolism. Proteins placed by automatic annotation (unreviewed entries).

Sub-pathway: 5-aminolevulinate from glycine
Step 1 of 1: 5-aminolevulinate synthase (EC 2.3.1.37). Genes: Alas1 (LARSMI_R02540, A0A852H177)
  succinyl-CoA + glycine + H(+) = 5-aminolevulinate + CO2 + CoA [RHEA:12921]

Sub-pathway: coproporphyrinogen-III from 5-aminolevulinate
Step 1 of 4: porphobilinogen synthase (EC 4.2.1.24). Genes: Alad (LARSMI_R10320, A0A852GXQ3)
  2 5-aminolevulinate = porphobilinogen + 2 H2O + H(+) [RHEA:24064]
Step 2 of 4: hydroxymethylbilane synthase (EC 2.5.1.61). Genes: Hmbs (LARSMI_R13199, A0A852H4K4)
  4 porphobilinogen + H2O = hydroxymethylbilane + 4 NH4(+) [RHEA:13185]
Step 3 of 4: uroporphyrinogen-III synthase (EC 4.2.1.75). Genes: Uros (LARSMI_R12344, A0A852G9A1)
  hydroxymethylbilane = uroporphyrinogen III + H2O [RHEA:18965]
Step 4 of 4: uroporphyrinogen decarboxylase (EC 4.1.1.37). Genes: Urod (LARSMI_R05491, A0A852FYX6)
  uroporphyrinogen III + 4 H(+) = coproporphyrinogen III + 4 CO2 [RHEA:19865]
  uroporphyrinogen I + 4 H(+) = coproporphyrinogen I + 4 CO2 [RHEA:31239]

Sub-pathway: protoporphyrinogen-IX from coproporphyrinogen-III (O2 route)
Step 1 of 1: coproporphyrinogen oxidase (EC 1.3.3.3). Genes: Cpox (LARSMI_R04629, A0A852GHM6)
  coproporphyrinogen III + O2 + 2 H(+) = protoporphyrinogen IX + 2 CO2 + 2 H2O [RHEA:18257]
